EMBL GEMs Mycoplasma putrefaciens KS1: Nucleotide Salvage Pathway
Organism: Mycoplasma putrefaciens KS1
60 reactions and 23 genes.
The model file names no subsystems; reactions are grouped by the subsystem or pathway that their identifiers have in BiGG, VMH, KEGG or MetaCyc, so a group may be only a fragment of its pathway.

reaction | equation | compartment | EC | gene rule | PMID
ADK1: Adenylate kinase | AMP + ATP ⇌ 2 ADP | cytosol | 2.7.4.3 | WP_014034914.1 | -
ADK3: Adentylate kinase (GTP) | AMP + GTP ⇌ ADP + GDP | cytosol | 2.7.4.4 | WP_014034914.1 | -
ADNK1: Adenosine kinase | Adenosine + ATP → ADP + AMP + H+ | cytosol | 2.7.1.74 | WP_014034914.1 or WP_014035113.1 | -
AMPN: AMP nucleosidase | AMP + H2O → Adenine + Alpha-D-Ribose 5-phosphate | cytosol | 3.2.2.4 | - | -
ADPT: Adenine phosphoribosyltransferase | Adenine + 5-Phospho-alpha-D-ribose 1-diphosphate → AMP + Diphosphate | cytosol | 2.4.2.8 | WP_014035079.1 | -
PUNP1: Purine-nucleoside phosphorylase (Adenosine) | Adenosine + Phosphate ⇌ Adenine + Alpha-D-Ribose 1-phosphate | cytosol | 2.4.2.1 | WP_014034880.1 | -
PUNP2: Purine-nucleoside phosphorylase (Deoxyadenosine) | Deoxyadenosine + Phosphate ⇌ 2-Deoxy-D-ribose 1-phosphate + Adenine | cytosol | 2.4.2.1 | WP_014034880.1 | -
DURIPP: Deoxyuridine phosphorylase | Deoxyuridine + Phosphate ⇌ 2-Deoxy-D-ribose 1-phosphate + Uracil | cytosol | 2.4.2.4 | WP_014034880.1 or WP_014034881.1 | -
PUNP4: Purine-nucleoside phosphorylase (Deoxyguanosine) | Deoxyguanosine + Phosphate ⇌ 2-Deoxy-D-ribose 1-phosphate + Guanine | cytosol | 2.4.2.4 | WP_014034880.1 | -
PUNP6: Purine-nucleoside phosphorylase (Deoxyinosine) | Deoxyinosine + Phosphate ⇌ 2-Deoxy-D-ribose 1-phosphate + Hypoxanthine | cytosol | 2.4.2.4 | WP_014034880.1 | -
TMDPP: Thymidine phosphorylase | Phosphate + Thymidine ⇌ 2-Deoxy-D-ribose 1-phosphate + Thymine | cytosol | 2.4.2.4 | WP_014034881.1 or WP_014034930.1 | -
HXPRT: Hypoxanthine phosphoribosyltransferase (Hypoxanthine) | Hypoxanthine + 5-Phospho-alpha-D-ribose 1-diphosphate → IMP + Diphosphate | cytosol | 2.4.2.8 | WP_014035283.1 or WP_014035284.1 | -
NTD11: 5'-nucleotidase (IMP) | H2O + IMP → Inosine + Phosphate | cytosol | 3.1.3.5 | - | -
PUNP5: Purine-nucleoside phosphorylase (Inosine) | Inosine + Phosphate ⇌ Hypoxanthine + Alpha-D-Ribose 1-phosphate | cytosol | 2.4.2.15 | WP_014034880.1 | -
PUNP3: Purine-nucleoside phosphorylase (Guanosine) | Guanosine + Phosphate ⇌ Guanine + Alpha-D-Ribose 1-phosphate | cytosol | 2.4.2.15 | WP_014034880.1 | -
GUAPRT: Guanine phosphoribosyltransferase | Guanine + 5-Phospho-alpha-D-ribose 1-diphosphate → GMP + Diphosphate | cytosol | 2.4.2.8 | WP_014035079.1 or WP_014035283.1 or WP_014035284.1 | -
GK1: Guanylate kinase (GMP:ATP) | ATP + GMP ⇌ ADP + GDP | cytosol | 2.7.4.8 | WP_014034960.1 | -
PUNP7: Purine-nucleoside phosphorylase (Xanthosine) | Phosphate + Xanthosine ⇌ Alpha-D-Ribose 1-phosphate + Xanthine | cytosol | 2.4.2.1 | WP_014034880.1 | -
PYNP2r: Pyrimidine-nucleoside phosphorylase (uracil) | Phosphate + Uridine ⇌ Alpha-D-Ribose 1-phosphate + Uracil | cytosol | 2.4.2.3 | WP_014034881.1 | -
UPPRT: Uracil phosphoribosyltransferase | 5-Phospho-alpha-D-ribose 1-diphosphate + Uracil → Diphosphate + UMP | cytosol | 2.4.2.9 | WP_014034832.1 | -
UMPK: UMP kinase | ATP + UMP ⇌ ADP + UDP | cytosol | 2.7.4.4 | WP_014035028.1 or WP_014035131.1 | -
ATPHs: ATP amine hydrolysis (spontaneous) | ATP + H+ + H2O → ITP + Ammonium | cytosol | 3.5.4.18 | none (spontaneous) | -
ADK4: Adentylate kinase (ITP) | AMP + ITP ⇌ ADP + IDP | cytosol | - | WP_014034914.1 | -
NTP10: Nucleoside-triphosphatase (ITP) | H2O + ITP → H+ + IDP + Phosphate | cytosol | 3.6.1.5 | WP_014034964.1 | -
NTPP9: Nucleoside triphosphate pyrophosphorylase (itp) | H2O + ITP → H+ + IMP + Diphosphate | cytosol | 3.6.1.8 | WP_014035031.1 | -
CMPN: CMP nucleosidase | CMP + H2O → Cytosine + Alpha-D-Ribose 5-phosphate | cytosol | 3.2.2.10 | - | -
CSND: Cytosine deaminase | Cytosine + H+ + H2O → Ammonium + Uracil | cytosol | 3.5.4.1 | WP_014035408.1 | -
CYTD: Cytidine deaminase | Cytidine + H+ + H2O → Ammonium + Uridine | cytosol | 3.5.4.5 | WP_014034913.1 | -
URIK1: Uridine kinase  ATPUridine | ATP + Uridine → ADP + H+ + UMP | cytosol | 2.7.1.48 | WP_014035102.1 | -
URIK2: Uridine kinase (GTP:Uridine) | GTP + Uridine → GDP + H+ + UMP | cytosol | 2.7.1.48 | WP_014035102.1 | -
CYTDK2: Cytidine kinase (GTP) | Cytidine + GTP → CMP + GDP + H+ | cytosol | 2.7.1.48 | WP_014035102.1 | -
CYTK1: Cytidylate kinase (CMP) | ATP + CMP ⇌ ADP + CDP | cytosol | 2.7.4.25 | WP_014035131.1 | -
RNDR3: Ribonucleoside-diphosphate reductase (CDP) | CDP + Reduced thioredoxin → DCDP + H2O + Oxidized thioredoxin | cytosol | 1.17.4.1 | WP_014035356.1 and WP_014035358.1 | -
CYTK2: Cytidylate kinase (dCMP) | ATP + DCMP ⇌ ADP + DCDP | cytosol | 2.7.4.25 | WP_014035131.1 | -
NDPK7: Nucleoside-diphosphate kinase (ATP:dCDP) | ATP + DCDP ⇌ ADP + DCTP | cytosol | 2.7.4.6 | - | -
DADK: Deoxyadenylate kinase | ATP + DAMP ⇌ ADP + DADP | cytosol | 2.7.4.3 | WP_014034914.1 | -
DATPHs: DATP amine hydrolysis (spontaneous) | DATP + H+ + H2O → DITP + Ammonium | cytosol | - | none (spontaneous) | -
NTPP10: Nucleoside triphosphate pyrophosphorylase (ditp) | DITP + H2O → DIMP + H+ + Diphosphate | cytosol | 3.6.1.66 | WP_014035031.1 | -
NTD12: 5'-nucleotidase (dIMP) | DIMP + H2O → Deoxyinosine + Phosphate | cytosol | - | - | -
DCYTD: Deoxycytidine deaminase | Deoxycytidine + H+ + H2O → Deoxyuridine + Ammonium | cytosol | 3.5.4.5 | WP_014034913.1 | -
DURIK1: Deoxyuridine kinase (ATP:Deoxyuridine) | ATP + Deoxyuridine → ADP + DUMP + H+ | cytosol | 2.7.1.21 | WP_014035371.1 | -
TMDS: Thymidylate synthase | DUMP + 5,10-Methylenetetrahydrofolate → 7,8-Dihydrofolate + DTMP | cytosol | 2.1.1.45 | WP_014034873.1 | -
DTMPK: DTMP kinase | ATP + DTMP ⇌ ADP + DTDP | cytosol | 2.7.4.9 | WP_014035405.1 | -
NDPK4: Nucleoside-diphosphate kinase (ATP:dTDP) | ATP + DTDP ⇌ ADP + DTTP | cytosol | 2.7.4.6 | - | -
NTD5: 5'-nucleotidase (dTMP) | DTMP + H2O → Phosphate + Thymidine | cytosol | 3.1.3.89 | - | -
TMDK1: Thymidine kinase (ATP:thymidine) | ATP + Thymidine → ADP + DTMP + H+ | cytosol | 2.7.1.21 | WP_014035371.1 | -
URIDK2r: Uridylate kinase (dUMP) | ATP + DUMP ⇌ ADP + DUDP | cytosol | 2.7.4.9 | WP_014035028.1 or WP_014035131.1 or WP_014035405.1 | -
NDPK6: Nucleoside-diphosphate kinase (ATP:dUDP) | ATP + DUDP ⇌ ADP + DUTP | cytosol | 2.7.4.6 | - | -
DUTPDP: DUTP diphosphatase | DUTP + H2O → DUMP + H+ + Diphosphate | cytosol | 3.6.1.23 | - | -
DGK1: Deoxyguanylate kinase (dGMP:ATP) | ATP + DGMP ⇌ ADP + DGDP | cytosol | 2.7.4.8 | WP_014034960.1 | -
NDPK5: Nucleoside-diphosphate kinase (ATP:dGDP) | ATP + DGDP ⇌ ADP + DGTP | cytosol | 2.7.4.6 | - | -
GTPHs: GTP amine hydrolysis (spontaneous) | GTP + H+ + H2O → Ammonium + XTP | cytosol | - | none (spontaneous) | -
NTPP11: Nucleoside triphosphate pyrophosphorylase (xtp) | H2O + XTP → H+ + Diphosphate + Xanthosine 5'-phosphate | cytosol | 3.6.1.66 | WP_014035031.1 | -
NDPK2: Nucleoside-diphosphate kinase (ATP:UDP) | ATP + UDP ⇌ ADP + UTP | cytosol | 2.7.4.6 | - | -
NNATr: Nicotinate-nucleotide adenylyltransferase | ATP + H+ + Nicotinate D-ribonucleotide ⇌ Deamino-NAD+ + Diphosphate | cytosol | 2.7.7.18 | WP_014035094.1 | -
NTD8: 5'-nucleotidase (dGMP) | DGMP + H2O → Deoxyguanosine + Phosphate | cytosol | 3.1.3.89 | - | -
NTP3: Nucleoside-triphosphatase (GTP) | GTP + H2O → GDP + H+ + Phosphate | cytosol | 3.6.5.6 | WP_014034964.1 | -
NTP5: Nucleoside-triphosphatase (CTP) | CTP + H2O → CDP + H+ + Phosphate | cytosol | 3.6.1.5 | WP_014034964.1 | -
RNDR2: Ribonucleoside-diphosphate reductase (GDP) | GDP + Reduced thioredoxin → DGDP + H2O + Oxidized thioredoxin | cytosol | 1.17.4.1 | WP_014035356.1 and WP_014035358.1 | -
XTSNH: Xanthosine hydrolase | H2O + Xanthosine → D-Ribose + Xanthine | cytosol | 3.2.2.1 | - | -

Genes: WP_014034914.1, WP_014035113.1, WP_014035079.1, WP_014035408.1, WP_014034913.1, WP_014035102.1, WP_014035131.1, WP_014034960.1, WP_014035405.1, WP_014035371.1, WP_014034880.1, WP_014034881.1, WP_014035283.1, WP_014035284.1, WP_014035094.1, WP_014034964.1, WP_014035031.1, WP_014035356.1, WP_014035358.1, WP_014034930.1, WP_014034873.1, WP_014035028.1, WP_014034832.1